Aminoacyl-tRNA biosynthesis - Candidatus Thiothrix sulfatifontis
KEGG pathway tsj00970
Organism: Candidatus Thiothrix sulfatifontis (Prokaryotes > Bacteria > other Gammaproteobacteria > Thiothrix)
Derived from the reference map by orthology, which does not show that the pathway is active here.
Only part of this genome's gene assignments is listed here.
Class: Genetic Information Processing > Translation

[Reactions]
* L-Tyrosine => L-Tyrosyl-tRNA(Tyr). ATP + L-Tyrosine + tRNA(Tyr) <=> AMP + Diphosphate + L-Tyrosyl-tRNA(Tyr) (R02918, EC 6.1.1.1). Catalysed by tyrosyl-tRNA synthetase: tyrS (L3K52_08595).
* L-Alanine => L-Alanyl-tRNA. ATP + L-Alanine + tRNA(Ala) <=> AMP + Diphosphate + L-Alanyl-tRNA (R03038, EC 6.1.1.7). Catalysed by alanyl-tRNA synthetase: alaS (L3K52_09955).
* L-Arginine => L-Arginyl-tRNA(Arg). ATP + L-Arginine + tRNA(Arg) <=> AMP + Diphosphate + L-Arginyl-tRNA(Arg) (R03646, EC 6.1.1.19). Catalysed by arginyl-tRNA synthetase: argS (L3K52_05735).
* L-Asparaginyl-tRNA(Asn) => L-Aspartyl-tRNA(Asn). L-Asparaginyl-tRNA(Asn) + L-Glutamate + Orthophosphate + ADP <=> L-Aspartyl-tRNA(Asn) + L-Glutamine + ATP + H2O (R04212, EC 6.3.5.6). Catalysed by aspartyl-tRNA(Asn)/glutamyl-tRNA(Gln) amidotransferase subunit A: gatA (L3K52_01085); aspartyl-tRNA(Asn)/glutamyl-tRNA(Gln) amidotransferase subunit B: gatB (L3K52_01080); aspartyl-tRNA(Asn)/glutamyl-tRNA(Gln) amidotransferase subunit C: gatC (L3K52_01075).
* L-Cysteine => L-Cysteinyl-tRNA(Cys). ATP + L-Cysteine + tRNA(Cys) <=> AMP + Diphosphate + L-Cysteinyl-tRNA(Cys) (R03650, EC 6.1.1.16). Catalysed by cysteinyl-tRNA synthetase: cysS (L3K52_13290).
* L-Glutamine => Glutaminyl-tRNA. ATP + L-Glutamine + tRNA(Gln) <=> AMP + Diphosphate + Glutaminyl-tRNA (R03652, EC 6.1.1.18). Catalysed by glutaminyl-tRNA synthetase: L3K52_10830.
* Glutaminyl-tRNA => L-Glutamyl-tRNA(Gln). Glutaminyl-tRNA + L-Glutamate + Orthophosphate + ADP <=> L-Glutamyl-tRNA(Gln) + L-Glutamine + ATP + H2O (R03905, EC 6.3.5.7). Catalysed by aspartyl-tRNA(Asn)/glutamyl-tRNA(Gln) amidotransferase subunit A: gatA; aspartyl-tRNA(Asn)/glutamyl-tRNA(Gln) amidotransferase subunit B: gatB; aspartyl-tRNA(Asn)/glutamyl-tRNA(Gln) amidotransferase subunit C: gatC.
* Glycine => Glycyl-tRNA(Gly). ATP + Glycine + tRNA(Gly) <=> AMP + Diphosphate + Glycyl-tRNA(Gly) (R03654, EC 6.1.1.14). Catalysed by glycyl-tRNA synthetase alpha chain: glyQ (L3K52_03545); glycyl-tRNA synthetase beta chain: glyS (L3K52_03540).
* L-Histidine => L-Histidyl-tRNA(His). ATP + L-Histidine + tRNA(His) <=> AMP + Diphosphate + L-Histidyl-tRNA(His) (R03655, EC 6.1.1.21). Catalysed by histidyl-tRNA synthetase: hisS (L3K52_10060).
* L-Isoleucine => L-Isoleucyl-tRNA(Ile). ATP + L-Isoleucine + tRNA(Ile) <=> AMP + Diphosphate + L-Isoleucyl-tRNA(Ile) (R03656, EC 6.1.1.5). Catalysed by isoleucyl-tRNA synthetase: ileS (L3K52_00485).
* L-Leucine => L-Leucyl-tRNA. ATP + L-Leucine + tRNA(Leu) <=> AMP + Diphosphate + L-Leucyl-tRNA (R03657, EC 6.1.1.4). Catalysed by leucyl-tRNA synthetase: leuS (L3K52_11935).
* L-Lysine => L-Lysyl-tRNA. ATP + L-Lysine + tRNA(Lys) <=> AMP + Diphosphate + L-Lysyl-tRNA (R03658, EC 6.1.1.6). Catalysed by lysyl-tRNA synthetase, class II: lysS (L3K52_15095).
* L-Methionine => L-Methionyl-tRNA. ATP + L-Methionine + tRNA(Met) <=> AMP + Diphosphate + L-Methionyl-tRNA (R03659, EC 6.1.1.10). Catalysed by methionyl-tRNA synthetase: metG (L3K52_11500).
* L-Methionyl-tRNA + 10-Formyltetrahydrofolate <=> Tetrahydrofolate + N-Formylmethionyl-tRNA (R03940, EC 2.1.2.9). Catalysed by methionyl-tRNA formyltransferase: fmt (L3K52_02240).
* L-Phenylalanine => L-Phenylalanyl-tRNA(Phe). ATP + L-Phenylalanine + tRNA(Phe) <=> AMP + Diphosphate + L-Phenylalanyl-tRNA(Phe) (R03660, EC 6.1.1.20). Catalysed by phenylalanyl-tRNA synthetase alpha chain: pheS (L3K52_10515); phenylalanyl-tRNA synthetase beta chain: pheT (L3K52_10520).
* L-Serine => L-Seryl-tRNA(Ser). ATP + L-Serine + tRNA(Ser) <=> AMP + Diphosphate + L-Seryl-tRNA(Ser) (R03662, EC 6.1.1.11). Catalysed by seryl-tRNA synthetase: serS (L3K52_14640).
* L-Threonine => L-Threonyl-tRNA(Thr). ATP + L-Threonine + tRNA(Thr) <=> AMP + Diphosphate + L-Threonyl-tRNA(Thr) (R03663, EC 6.1.1.3). Catalysed by threonyl-tRNA synthetase: thrS (L3K52_10495).
* L-Valine => L-Valyl-tRNA(Val). ATP + L-Valine + tRNA(Val) <=> AMP + Diphosphate + L-Valyl-tRNA(Val) (R03665, EC 6.1.1.9). Catalysed by valyl-tRNA synthetase: L3K52_12640.
* L-Aspartate => L-Aspartyl-tRNA(Asp). tRNA(Asp) + L-Aspartate + ATP <=> L-Aspartyl-tRNA(Asp) + Diphosphate + AMP (R05577, EC 6.1.1.12). Catalysed by aspartyl-tRNA synthetase: aspS (L3K52_11965).
* L-Glutamate => L-Glutamyl-tRNA(Glu). tRNA(Glu) + L-Glutamate + ATP <=> L-Glutamyl-tRNA(Glu) + Diphosphate + AMP (R05578, EC 6.1.1.17). Catalysed by glutamyl-tRNA synthetase: gltX (L3K52_16135).
* L-Serine => L-Seryl-tRNA(Sec). ATP + L-Serine + tRNA(Sec) <=> AMP + Diphosphate + L-Seryl-tRNA(Sec) (R08218, EC 6.1.1.11). Catalysed by seryl-tRNA synthetase: serS.
